KBase model GCF_000470655.1: Pentose and glucuronate interconversions
Organism: Halorhabdus tiamatea SARL4B
10 reactions and 15 genes.
The model file names no subsystems; reactions are grouped by the subsystem or pathway that their identifiers have in BiGG, VMH, KEGG or MetaCyc, so a group may be only a fragment of its pathway.

reaction | equation | compartment | EC | gene rule | PMID
rxn04082_c0: L-ribulose-5-phosphate 4-epimerase | L-ribulose-5-phosphate ⇌ D-Xylulose5-phosphate | cytosol | 5.1.3.4 | HTIA_RS05155 and HTIA_RS14375 | -
rxn01199_c0: ATP:D-xylulose 5-phosphotransferase | ATP + D-Lyxulose ⇌ ADP + H+ + D-Xylulose5-phosphate | cytosol | 2.7.1.17 | xylB and HTIA_RS05160 and HTIA_RS14380 | -
rxn01044_c0: D-xylose aldose-ketose-isomerase | Xylose ⇌ D-Lyxulose | cytosol | 5.3.1.5 | xylA | -
rxn00213_c0: UTP:alpha-D-glucose-1-phosphate uridylyltransferase | UTP + Glucose-1-phosphate ⇌ PPi + UDP-glucose | cytosol | 2.7.7.9 | aglF | -
rxn01457_c0: D-Galacturonate aldose-ketose-isomerase | D-Galacturonate ⇌ D-Tagaturonate | cytosol | 5.3.1.12 | uxaC | -
rxn01775_c0: D-Mannonate:NAD+ 5-oxidoreductase | NAD + D-Mannonate ⇌ NADH + H+ + D-Fructuronate | cytosol | 1.1.1.57 | HTIA_RS09820 and HTIA_RS05305 | -
rxn01080_c0: D-glucuronate aldose-ketose-isomerase | Glucuronate ⇌ D-Fructuronate | cytosol | 5.3.1.12 | uxaC | -
rxn01291_c0: L-Arabitol:NADP+ 1-oxidoreductase | NADP + L-Lyxitol ⇌ NADPH + H+ + L-Arabinose | cytosol | 1.1.1.21 | HTIA_RS14395 and HTIA_RS08100 | -
rxn01292_c0: L-Arabinose aldose-ketose-isomerase | L-Arabinose ⇌ L-Ribulose | cytosol | 5.3.1.4 | araA and araA | -
rxn03885_c0: D-mannonate hydro-lyase | D-Mannonate → H2O + 2-keto-3-deoxygluconate | cytosol | 4.2.1.8 | HTIA_RS05310 and HTIA_RS03610 | -